L-isoleucine biosynthesis in Oceanisphaera arctica

Class: Amino-acid biosynthesis. Proteins placed by automatic annotation (unreviewed entries).

Sub-pathway: 2-oxobutanoate from L-threonine
Step 1 of 1: threonine ammonia-lyase (EC 4.3.1.19). Genes: ilvA (UN63_11400, A0A2P5TKW9)
  L-threonine = 2-oxobutanoate + NH4(+) [RHEA:22108]

Sub-pathway: L-isoleucine from 2-oxobutanoate
Step 1 of 4: acetolactate synthase (EC 2.2.1.6). Genes: UN63_11420 (A0A2P5TKV8), UN63_06870 (A0A2P5TND6), UN63_06865 (A0A2P5TNH0)
  2 pyruvate + H(+) = (2S)-2-acetolactate + CO2 [RHEA:25249]
Step 2 of 4: ketol-acid reductoisomerase (NADP(+)) (EC 1.1.1.86); ketol-acid reductoisomerase [NAD(P)(+)] (EC 1.1.1.383). Genes: ilvC (UN63_05800, A0A2P5TNY8)
  (2R)-2,3-dihydroxy-3-methylbutanoate + NADP(+) = (2S)-2-acetolactate + NADPH + H(+) [RHEA:22068]
  (2R,3R)-2,3-dihydroxy-3-methylpentanoate + NADP(+) = (S)-2-ethyl-2-hydroxy-3-oxobutanoate + NADPH + H(+) [RHEA:13493]
Step 3 of 4: dihydroxy-acid dehydratase (EC 4.2.1.9). Genes: ilvD (UN63_14440, A0A2P5TJ05)
  (2R)-2,3-dihydroxy-3-methylbutanoate = 3-methyl-2-oxobutanoate + H2O [RHEA:24809]
  (2R,3R)-2,3-dihydroxy-3-methylpentanoate = (S)-3-methyl-2-oxopentanoate + H2O [RHEA:27694]
Step 3 of 4: dihydroxy-acid dehydratase (EC 4.2.1.9). Genes: ilvD (UN63_11405, A0A2P5TKR6)
  (2R,3R)-2,3-dihydroxy-3-methylpentanoate = (S)-3-methyl-2-oxopentanoate + H2O [RHEA:27694]
  (2R)-2,3-dihydroxy-3-methylbutanoate = 3-methyl-2-oxobutanoate + H2O [RHEA:24809]
Step 4 of 4: branched-chain-amino-acid transaminase (EC 2.6.1.42). Genes: ilvE (UN63_11410, A0A2P5TKS2)
  L-valine + 2-oxoglutarate = 3-methyl-2-oxobutanoate + L-glutamate [RHEA:24813]
  L-isoleucine + 2-oxoglutarate = (S)-3-methyl-2-oxopentanoate + L-glutamate [RHEA:24801]
  L-leucine + 2-oxoglutarate = 4-methyl-2-oxopentanoate + L-glutamate [RHEA:18321]
